linamarin degradation

Organism: Sorghum bicolor
Source: SorghumCyc 1.0.1 (computationally predicted pathway/genome database)

Identifier: PWY-3121
Synonyms: linamarin cyanogenesis
Pathway class: Cyanogenic glucosides
Expected taxonomic range: Papaveraceae; Linaceae; Fabaceae; Euphorbiaceae; Asteraceae
Evidence: computational

Reaction steps:
1. linamarin + H2O => acetone cyanohydrin + β-D-glucose (EC 3.2.1.21; RXN-5341)
   enzyme: myrosinase precursor, putative, expressed, encoded by Sb03g008350.1 (SB03G008350.1), Sb03g008350.2 (SB03G008350.2), Sb03g029560.1 (SB03G029560.1), Sb03g037780.1 (SB03G037780.1), Sb03g042690.1 (SB03G042690.1), Sb01g043030.1 (SB01G043030.1), Sb02g028400.1 (SB02G028400.1), Sb02g029620.1 (SB02G029620.1), Sb02g029640.1 (SB02G029640.1), Sb02g029640.2 (SB02G029640.2), Sb02g029640.3 (SB02G029640.3), Sb02g029640.4 (SB02G029640.4), Sb02g041550.1 (SB02G041550.1), Sb01g010825.1 (SB01G010825.1), Sb01g010830.1 (SB01G010830.1), Sb01g010840.1 (SB01G010840.1), Sb01g010840.2 (SB01G010840.2), Sb01g013360.1 (SB01G013360.1), Sb10g012220.1 (SB10G012220.1), Sb10g022300.1 (SB10G022300.1), Sb10g027600.1 (SB10G027600.1), Sb10g028060.1 (SB10G028060.1), Sb09g018160.1 (SB09G018160.1), Sb09g018180.1 (SB09G018180.1), Sb09g018180.2 (SB09G018180.2), Sb08g005500.1 (SB08G005500.1), Sb08g007570.1 (SB08G007570.1), Sb08g007586.1 (SB08G007586.1), Sb08g007610.1 (SB08G007610.1), Sb08g007650.1 (SB08G007650.1), Sb06g019830.1 (SB06G019830.1), Sb06g019840.1 (SB06G019840.1), Sb06g019850.1 (SB06G019850.1), Sb06g019860.1 (SB06G019860.1), Sb06g019880.1 (SB06G019880.1), Sb06g022385.1 (SB06G022385.1), Sb06g022410.1 (SB06G022410.1), Sb06g022420.1 (SB06G022420.1), Sb06g022450.1 (SB06G022450.1), Sb06g022460.1 (SB06G022460.1), Sb06g022470.1 (SB06G022470.1), Sb06g022490.1 (SB06G022490.1), Sb06g022500.1 (SB06G022500.1), Sb06g022510.1 (SB06G022510.1)
2. acetone cyanohydrin => acetone + hydrogen cyanide (EC 4.1.2.37; ACETONE-CYANHYDRIN-LYASE-RXN)
   no enzyme is linked to this step in the database

Genes (44): Sb03g008350.1, Sb03g008350.2, Sb03g029560.1, Sb03g037780.1, Sb03g042690.1, Sb01g043030.1, Sb02g028400.1, Sb02g029620.1, Sb02g029640.1, Sb02g029640.2, Sb02g029640.3, Sb02g029640.4, Sb02g041550.1, Sb01g010825.1, Sb01g010830.1, Sb01g010840.1, Sb01g010840.2, Sb01g013360.1, Sb10g012220.1, Sb10g022300.1, Sb10g027600.1, Sb10g028060.1, Sb09g018160.1, Sb09g018180.1, Sb09g018180.2, Sb08g005500.1, Sb08g007570.1, Sb08g007586.1, Sb08g007610.1, Sb08g007650.1, Sb06g019830.1, Sb06g019840.1, Sb06g019850.1, Sb06g019860.1, Sb06g019880.1, Sb06g022385.1, Sb06g022410.1, Sb06g022420.1, Sb06g022450.1, Sb06g022460.1, Sb06g022470.1, Sb06g022490.1, Sb06g022500.1, Sb06g022510.1
